Organism: Halocatena pleomorpha. Proteins placed by automatic annotation (unreviewed entries).

Sub-pathway: L-ornithine and urea from L-arginine
Step 1 of 1: arginase (EC 3.5.3.1). Genes: rocF (EIK79_08575, A0A3P3RC38)
  L-arginine + H2O = urea + L-ornithine [RHEA:20569]

Pathway: urea cycle (nitrogen metabolism) in Halocatena pleomorpha.
